MapMan bin: Cell cycle organisation
Species: Secale cereale
Database: MapMan bin assignment (PLAZA 5.0)
Identifier: 13
Child terms with annotated genes: Cell cycle organisation > cell cycle control (121); Cell cycle organisation > DNA replication (120); Cell cycle organisation > mitosis and meiosis (216); Cell cycle organisation > cytokinesis (126); Cell cycle organisation > organellar DNA replication (40); Cell cycle organisation > organelle division (37); Cell cycle organisation > germline development (20)

Cell cycle organisation > cell cycle control (121):
GWHGASIY038698, GWHGASIY043037, GWHGASIY004037, GWHGASIY033362, GWHGASIY009363, GWHGASIY014835, GWHGASIY038065, GWHGASIY005783, GWHGASIY018727, GWHGASIY037644, GWHGASIY001731, GWHGASIY024690, GWHGASIY030380, GWHGASIY038308, GWHGASIY026969, GWHGASIY007262, GWHGASIY026604, GWHGASIY033481, GWHGASIY002462, GWHGASIY037926, GWHGASIY029888, GWHGASIY040407, GWHGASIY025065, GWHGASIY003241, GWHGASIY038027,
GWHGASIY007147, GWHGASIY010089, GWHGASIY016028, GWHGASIY030774, GWHGASIY028273, GWHGASIY030890, GWHGASIY000884, GWHGASIY031941, GWHGASIY019365, GWHGASIY015075, GWHGASIY017976, GWHGASIY020763, GWHGASIY002085, GWHGASIY013666, GWHGASIY016696, GWHGASIY031464, GWHGASIY025296, GWHGASIY038697, GWHGASIY030172, GWHGASIY043496, GWHGASIY024611, GWHGASIY005782, GWHGASIY026054, GWHGASIY019644, GWHGASIY043462,
GWHGASIY033197, GWHGASIY030783, GWHGASIY036281, GWHGASIY024724, GWHGASIY039241, GWHGASIY010370, GWHGASIY010922, GWHGASIY016306, GWHGASIY026605, GWHGASIY006021, GWHGASIY018905, GWHGASIY010154, GWHGASIY039033, GWHGASIY001669, GWHGASIY018601, GWHGASIY014517, GWHGASIY010062, GWHGASIY036282, GWHGASIY004041, GWHGASIY004454, GWHGASIY043427, GWHGASIY007808, GWHGASIY025465, GWHGASIY041745, GWHGASIY003266,
GWHGASIY020099, GWHGASIY018927, GWHGASIY020164, GWHGASIY019239, GWHGASIY038239, GWHGASIY024808, GWHGASIY026500, GWHGASIY003436, GWHGASIY028143, GWHGASIY014909, GWHGASIY008713, GWHGASIY001687, GWHGASIY003265, GWHGASIY038696, GWHGASIY026971, GWHGASIY025642, GWHGASIY027774, GWHGASIY027006, GWHGASIY018610, GWHGASIY004042, GWHGASIY025348, GWHGASIY030944, GWHGASIY035320, GWHGASIY025469, GWHGASIY032319,
GWHGASIY030107, GWHGASIY024616, GWHGASIY039808, GWHGASIY035050, GWHGASIY020270, GWHGASIY014676, GWHGASIY005320, GWHGASIY019237, GWHGASIY018932, GWHGASIY025832, GWHGASIY019617, GWHGASIY032073, GWHGASIY015756, GWHGASIY032958, GWHGASIY029896, GWHGASIY009376, GWHGASIY002850, GWHGASIY042080, GWHGASIY016621, GWHGASIY007807, GWHGASIY033736

Cell cycle organisation > DNA replication (120):
- GWHGASIY000473
- GWHGASIY001703
- GWHGASIY001777
- GWHGASIY001778
- GWHGASIY001962
- GWHGASIY001970
- GWHGASIY001974
- GWHGASIY002752
- GWHGASIY003120
- GWHGASIY003125
- GWHGASIY003192
- GWHGASIY003425
- GWHGASIY003433
- GWHGASIY003471
- GWHGASIY003704
- GWHGASIY003776
- GWHGASIY003886
- GWHGASIY004412
- GWHGASIY004481
- GWHGASIY004570
- GWHGASIY004790
- GWHGASIY004840
- GWHGASIY005535
- GWHGASIY005894
- GWHGASIY005917
- GWHGASIY006040
- GWHGASIY006077
- GWHGASIY006369
- GWHGASIY006551
- GWHGASIY006712
- GWHGASIY007209
- GWHGASIY009247
- GWHGASIY009318
- GWHGASIY009533
- GWHGASIY010264
- GWHGASIY010629
- GWHGASIY010928
- GWHGASIY011004
- GWHGASIY011309
- GWHGASIY011336
- GWHGASIY012558
- GWHGASIY013558
- GWHGASIY013571
- GWHGASIY013811
- GWHGASIY013819
- GWHGASIY014307
- GWHGASIY014652
- GWHGASIY014713
- GWHGASIY014871
- GWHGASIY015718
- GWHGASIY016237
- GWHGASIY016687
- GWHGASIY016707
- GWHGASIY016822
- GWHGASIY016823
- GWHGASIY016954
- GWHGASIY017059
- GWHGASIY017142
- GWHGASIY017635
- GWHGASIY017652
- GWHGASIY018426
- GWHGASIY019392
- GWHGASIY020585
- GWHGASIY021013
- GWHGASIY021339
- GWHGASIY021393
- GWHGASIY021558
- GWHGASIY022607
- GWHGASIY024879
- GWHGASIY025305
- GWHGASIY025441
- GWHGASIY025762
- GWHGASIY026021
- GWHGASIY026354
- GWHGASIY026530
- GWHGASIY027311
- GWHGASIY027548
- GWHGASIY027842
- GWHGASIY027846
- GWHGASIY028326
- GWHGASIY028832
- GWHGASIY029827
- GWHGASIY029829
- GWHGASIY030574
- GWHGASIY031353
- GWHGASIY031355
- GWHGASIY032246
- GWHGASIY032875
- GWHGASIY032876
- GWHGASIY032878
- GWHGASIY033390
- GWHGASIY033647
- GWHGASIY033852
- GWHGASIY034093
- GWHGASIY034132
- GWHGASIY034187
- GWHGASIY034751
- GWHGASIY034757
- GWHGASIY035457
- GWHGASIY036024
- GWHGASIY037253
- GWHGASIY037494
- GWHGASIY037516
- GWHGASIY038415
- GWHGASIY038416
- GWHGASIY038511
- GWHGASIY038545
- GWHGASIY038549
- GWHGASIY038649
- GWHGASIY039341
- GWHGASIY040307
- GWHGASIY040308
- GWHGASIY040343
- GWHGASIY040764
- GWHGASIY041094
- GWHGASIY041615
- GWHGASIY042467
- GWHGASIY042703
- GWHGASIY043046
- GWHGASIY043376

Cell cycle organisation > mitosis and meiosis (216):
GWHGASIY000714 GWHGASIY000879 GWHGASIY001075 GWHGASIY001184 GWHGASIY001267 GWHGASIY001354 GWHGASIY001988 GWHGASIY002027 GWHGASIY002740 GWHGASIY002855 GWHGASIY002993 GWHGASIY003092 GWHGASIY003196 GWHGASIY003289 GWHGASIY003926 GWHGASIY003989 GWHGASIY003990 GWHGASIY004092 GWHGASIY004093 GWHGASIY004124 GWHGASIY005294 GWHGASIY005372 GWHGASIY005495 GWHGASIY006028 GWHGASIY006077
GWHGASIY006115 GWHGASIY006551 GWHGASIY006702 GWHGASIY006725 GWHGASIY007370 GWHGASIY007387 GWHGASIY007390 GWHGASIY007526 GWHGASIY007804 GWHGASIY007805 GWHGASIY007968 GWHGASIY008013 GWHGASIY008016 GWHGASIY008022 GWHGASIY008417 GWHGASIY008492 GWHGASIY008494 GWHGASIY008496 GWHGASIY008497 GWHGASIY008622 GWHGASIY008668 GWHGASIY008877 GWHGASIY008890 GWHGASIY008934 GWHGASIY008936
GWHGASIY009041 GWHGASIY009060 GWHGASIY009068 GWHGASIY009070 GWHGASIY009230 GWHGASIY009330 GWHGASIY009338 GWHGASIY009340 GWHGASIY009375 GWHGASIY009395 GWHGASIY009409 GWHGASIY009420 GWHGASIY009568 GWHGASIY009592 GWHGASIY009597 GWHGASIY009977 GWHGASIY010655 GWHGASIY010806 GWHGASIY010807 GWHGASIY011492 GWHGASIY011494 GWHGASIY011571 GWHGASIY011646 GWHGASIY011908 GWHGASIY011910
GWHGASIY013463 GWHGASIY013600 GWHGASIY013834 GWHGASIY014001 GWHGASIY014002 GWHGASIY014005 GWHGASIY014652 GWHGASIY014713 GWHGASIY014784 GWHGASIY014796 GWHGASIY014873 GWHGASIY014896 GWHGASIY015186 GWHGASIY015234 GWHGASIY015356 GWHGASIY016463 GWHGASIY016687 GWHGASIY016828 GWHGASIY016886 GWHGASIY016924 GWHGASIY016980 GWHGASIY017019 GWHGASIY017163 GWHGASIY017635 GWHGASIY017652
GWHGASIY017964 GWHGASIY018165 GWHGASIY018325 GWHGASIY018354 GWHGASIY018751 GWHGASIY018896 GWHGASIY018907 GWHGASIY019175 GWHGASIY019534 GWHGASIY019694 GWHGASIY019930 GWHGASIY020284 GWHGASIY020460 GWHGASIY020572 GWHGASIY020683 GWHGASIY020889 GWHGASIY021408 GWHGASIY022361 GWHGASIY023045 GWHGASIY023558 GWHGASIY023645 GWHGASIY024152 GWHGASIY024784 GWHGASIY024921 GWHGASIY025107
GWHGASIY025439 GWHGASIY025545 GWHGASIY025580 GWHGASIY025581 GWHGASIY025766 GWHGASIY025842 GWHGASIY025943 GWHGASIY026093 GWHGASIY026426 GWHGASIY026704 GWHGASIY026915 GWHGASIY027069 GWHGASIY027273 GWHGASIY027537 GWHGASIY027853 GWHGASIY027909 GWHGASIY028077 GWHGASIY028330 GWHGASIY028401 GWHGASIY028445 GWHGASIY029484 GWHGASIY029534 GWHGASIY029562 GWHGASIY029563 GWHGASIY029599
GWHGASIY029883 GWHGASIY030013 GWHGASIY030195 GWHGASIY030838 GWHGASIY030841 GWHGASIY030913 GWHGASIY030915 GWHGASIY031095 GWHGASIY031097 GWHGASIY031099 GWHGASIY031340 GWHGASIY031602 GWHGASIY031866 GWHGASIY031930 GWHGASIY032152 GWHGASIY032176 GWHGASIY032246 GWHGASIY032383 GWHGASIY032519 GWHGASIY032788 GWHGASIY032880 GWHGASIY033423 GWHGASIY033695 GWHGASIY033845 GWHGASIY033858
GWHGASIY035449 GWHGASIY035478 GWHGASIY035893 GWHGASIY035904 GWHGASIY036094 GWHGASIY036166 GWHGASIY036609 GWHGASIY037156 GWHGASIY037328 GWHGASIY037609 GWHGASIY037613 GWHGASIY037807 GWHGASIY038166 GWHGASIY038301 GWHGASIY038451 GWHGASIY038841 GWHGASIY038900 GWHGASIY039127 GWHGASIY039184 GWHGASIY039218 GWHGASIY039459 GWHGASIY039666 GWHGASIY040403 GWHGASIY040507 GWHGASIY040657
GWHGASIY040764 GWHGASIY041225 GWHGASIY041322 GWHGASIY042076 GWHGASIY042197 GWHGASIY042225 GWHGASIY042626 GWHGASIY042703 GWHGASIY042721 GWHGASIY043051 GWHGASIY043097 GWHGASIY043122 GWHGASIY043356 GWHGASIY043633 GWHGASIY043718 GWHGASIY043887

Cell cycle organisation > cytokinesis (126):
GWHGASIY000413, GWHGASIY000445, GWHGASIY001009, GWHGASIY001873, GWHGASIY001928, GWHGASIY002121, GWHGASIY002340, GWHGASIY002550, GWHGASIY002794, GWHGASIY002795, GWHGASIY002799, GWHGASIY003356, GWHGASIY003675, GWHGASIY003699, GWHGASIY004475, GWHGASIY004522, GWHGASIY004773, GWHGASIY004874, GWHGASIY005013, GWHGASIY005229, GWHGASIY006239, GWHGASIY006361, GWHGASIY007127, GWHGASIY007236, GWHGASIY007409,
GWHGASIY008305, GWHGASIY008325, GWHGASIY008399, GWHGASIY009482, GWHGASIY010434, GWHGASIY010884, GWHGASIY010885, GWHGASIY011364, GWHGASIY011726, GWHGASIY011737, GWHGASIY011810, GWHGASIY011919, GWHGASIY011928, GWHGASIY011967, GWHGASIY013028, GWHGASIY013652, GWHGASIY014443, GWHGASIY014699, GWHGASIY014975, GWHGASIY015669, GWHGASIY015684, GWHGASIY015710, GWHGASIY015720, GWHGASIY015862, GWHGASIY016096,
GWHGASIY016189, GWHGASIY016365, GWHGASIY017134, GWHGASIY017599, GWHGASIY017601, GWHGASIY017850, GWHGASIY018008, GWHGASIY018145, GWHGASIY018388, GWHGASIY018588, GWHGASIY019959, GWHGASIY020214, GWHGASIY020484, GWHGASIY020831, GWHGASIY021892, GWHGASIY022201, GWHGASIY022378, GWHGASIY022471, GWHGASIY022885, GWHGASIY022954, GWHGASIY024540, GWHGASIY024681, GWHGASIY025604, GWHGASIY025710, GWHGASIY025952,
GWHGASIY026056, GWHGASIY026900, GWHGASIY026902, GWHGASIY028338, GWHGASIY028357, GWHGASIY028420, GWHGASIY028982, GWHGASIY028987, GWHGASIY029169, GWHGASIY029171, GWHGASIY029180, GWHGASIY029232, GWHGASIY029264, GWHGASIY029283, GWHGASIY029604, GWHGASIY029674, GWHGASIY030014, GWHGASIY030989, GWHGASIY031776, GWHGASIY031785, GWHGASIY031904, GWHGASIY032162, GWHGASIY032173, GWHGASIY032174, GWHGASIY032175,
GWHGASIY032232, GWHGASIY032602, GWHGASIY033117, GWHGASIY034259, GWHGASIY035547, GWHGASIY036817, GWHGASIY037419, GWHGASIY037781, GWHGASIY037784, GWHGASIY037796, GWHGASIY038741, GWHGASIY039219, GWHGASIY039794, GWHGASIY040026, GWHGASIY040288, GWHGASIY040296, GWHGASIY040525, GWHGASIY041176, GWHGASIY042632, GWHGASIY042861, GWHGASIY042985, GWHGASIY042990, GWHGASIY043354, GWHGASIY043398, GWHGASIY043622,
GWHGASIY043677

Cell cycle organisation > organellar DNA replication (40):
GWHGASIY014758, GWHGASIY018913, GWHGASIY015327, GWHGASIY037344, GWHGASIY021728, GWHGASIY000891, GWHGASIY014765, GWHGASIY029603, GWHGASIY016948, GWHGASIY032927, GWHGASIY011765, GWHGASIY029612, GWHGASIY001759, GWHGASIY016883, GWHGASIY028514, GWHGASIY018915, GWHGASIY016868, GWHGASIY041254, GWHGASIY004300, GWHGASIY001934, GWHGASIY042244, GWHGASIY031147, GWHGASIY040336, GWHGASIY001931, GWHGASIY009487,
GWHGASIY028145, GWHGASIY034798, GWHGASIY034769, GWHGASIY020615, GWHGASIY036626, GWHGASIY000865, GWHGASIY034510, GWHGASIY001933, GWHGASIY043605, GWHGASIY004253, GWHGASIY028251, GWHGASIY011776, GWHGASIY001932, GWHGASIY026629, GWHGASIY016138

Cell cycle organisation > organelle division (37):
- GWHGASIY002725
- GWHGASIY002729
- GWHGASIY003206
- GWHGASIY003251
- GWHGASIY003252
- GWHGASIY003259
- GWHGASIY003618
- GWHGASIY006032
- GWHGASIY006199
- GWHGASIY006321
- GWHGASIY007800
- GWHGASIY008351
- GWHGASIY008620
- GWHGASIY008748
- GWHGASIY008788
- GWHGASIY009828
- GWHGASIY009854
- GWHGASIY010407
- GWHGASIY010962
- GWHGASIY011421
- GWHGASIY012256
- GWHGASIY014193
- GWHGASIY014419
- GWHGASIY014660
- GWHGASIY014661
- GWHGASIY014949
- GWHGASIY017281
- GWHGASIY020063
- GWHGASIY022737
- GWHGASIY025126
- GWHGASIY025212
- GWHGASIY027894
- GWHGASIY029717
- GWHGASIY030120
- GWHGASIY037808
- GWHGASIY038838
- GWHGASIY039771

Cell cycle organisation > germline development (20):
GWHGASIY027380, GWHGASIY020142, GWHGASIY004420, GWHGASIY006648, GWHGASIY033550, GWHGASIY041464, GWHGASIY008754, GWHGASIY008288, GWHGASIY026163, GWHGASIY038807, GWHGASIY043784, GWHGASIY041112, GWHGASIY018974, GWHGASIY016280, GWHGASIY001833, GWHGASIY019781, GWHGASIY030316, GWHGASIY026287, GWHGASIY021301, GWHGASIY010389
